Organism: Homo sapiens
Evidence: text mining, prediction, high-throughput screens or automatic expansion of pathway diagrams; not curated as such by hand

Text-mined or predicted regulation:
- Transcription factors without a cited paper, each regulates transcription of [this gene product]: CTCF, E2F4, EGR1, FOS, FOXA1, MITF, SOX2, TAL1, TFAP2C, VDR [PAZAR, DoRothEA confidence D]; CTCFL, ETV1, FOXP2, GABPA, HMGN3, KLF5, NFYB, NRF1, PAX5, RARA, SMAD5, SOX9, THAP1, ZBED1, ZBTB11, ZNF165, ZNF207, ZNF639 [ReMap, DoRothEA confidence D]; ETS1 [HOCOMOCO, PAZAR, DoRothEA confidence C]; TAF7 [ENCODE-proximal]

Target: ARHGAP4
Identifier: P98171
Protein name: Rho GTPase-activating protein 4